# Viral life cycle - HIV-1 - Streptomyces chartreusis
KEGG pathway scha03250
Organism: Streptomyces chartreusis (Prokaryotes > Bacteria > Actinomycetota > Streptomyces)
Derived from the reference map by orthology, which does not show that the pathway is active here.
Class: Genetic Information Processing > Information processing in viruses

[Genes]
  CP983_21420: peptidylprolyl isomerase [K03767; EC 5.2.1.8]
